Radiobacillus kanasensis 80

Carbohydrate-active enzymes of this genome, by CAZy family (locus or protein name [GenBank protein]).
Taxonomy ID: 2844358
Lineage: cellular organisms; Bacteria; Bacillati; Bacillota; Bacilli; Caryophanales; Bacillaceae; Radiobacillus
Glycoside Hydrolases (GH) in 42 proteins; GlycosylTransferases (GT) in 25 proteins; Polysaccharide Lyases (PL) in 1 proteins; Carbohydrate Esterases (CE) in 6 proteins; Carbohydrate-Binding Modules (CBM) in 21 proteins

GH1
  KO561_06725 [UFU00624.1]
  KO561_07585 [UFU00786.1]
  KO561_14225 (AscB) [UFT98350.1]
  KO561_07020 (AscB) [UFU00680.1]
  KO561_02615 [UFT99873.1]
  KO561_18520 [UFT99147.1]
  KO561_18135 [UFT99080.1]
GH2
  KO561_15885 [UFT98660.1]
GH2+CBM6
  KO561_16445 [UFT98764.1]
GH3
  KO561_16125 [UFT98705.1]
GH3+CBM6
  KO561_14405 [UFT98383.1]
GH4
  KO561_18515 [UFT99146.1]
  KO561_15925 [UFT98668.1]
  KO561_02580 [UFT99866.1]
  KO561_01165 [UFT99616.1]
GH5+CBM17+CBM28
  KO561_17250 [UFT98918.1]
GH8
  KO561_16435 [UFT98762.1]
GH10
  KO561_16295 [UFT98739.1]
GH13
  KO561_06225 [UFU00535.1]
  KO561_18935 [UFT99225.1]
  KO561_01195 (TreC) [UFT99621.1]
GH18+CBM50
  KO561_19090 [UFT99254.1]
GH23
  KO561_12305 [UFT97985.1]
  KO561_01600 [UFT99695.1]
GH31
  KO561_14410 (YicI) [UFT98384.1]
GH36
  KO561_16585 [UFT98792.1]
GH39
  KO561_16455 [UFT98766.1]
GH42
  KO561_16580 [UFT98791.1]
  KO561_19300 [UFT99292.1]
GH43
  KO561_15860 [UFT98655.1]
  KO561_01975 [UFT99767.1]
GH43+CBM91
  KO561_16270 [UFT98734.1]
GH51
  KO561_01965 [UFT99765.1]
  KO561_01945 [UFU01311.1]
GH67
  KO561_16490 [UFT98773.1]
GH105
  KO561_16380 [UFT98754.1]
GH171
  KO561_16130 [UFT98706.1]
GHnc
  KO561_04660 [UFU00249.1]
GT2
  KO561_01845 [UFT99744.1]
  KO561_18670 [UFT99177.1]
  KO561_06250 [UFU00540.1]
  KO561_17060 [UFT98882.1]
  KO561_17110 [UFT98892.1]
  KO561_03550 [UFU00053.1]
  KO561_15780 [UFT98640.1]
GT4
  KO561_16920 [UFT98855.1]
  KO561_03505 [UFU00044.1]
  KO561_16880 [UFT98849.1]
  KO561_03500 [UFU00043.1]
  KO561_03480 [UFU00039.1]
  KO561_10235 (BshA) [UFU01376.1]
  KO561_03495 [UFU00042.1]
  KO561_09920 [UFU01227.1]
GT28
  KO561_04400 [UFU00197.1]
  KO561_05435 [UFU00390.1]
GT51
  KO561_17615 [UFT98984.1]
  KO561_10165 [UFU01272.1]
  KO561_12670 [UFT98055.1]
  KO561_06075 [UFU00506.1]
GT119
  KO561_06945 [UFU00665.1]
  KO561_08410 (SpovE) [UFU00942.1]
  KO561_08190 (FtsW) [UFU00900.1]
  KO561_06495 [UFU00585.1]
PL9
  KO561_19595 [UFT99345.1]
CE4
  KO561_00675 (PdaB) [UFT99541.1]
  KO561_03375 (PdaA) [UFU00019.1]
  KO561_09115 [UFU01074.1]
  KO561_07085 [UFU00693.1]
CE9
  KO561_15375 (NagA) [UFT98564.1]
CE12
  KO561_16365 [UFT98751.1]
CBM32+CBM32+GH55
  KO561_19675 [UFT99359.1]
CBM32+GH92+CBMnc
  KO561_15965 [UFT98676.1]
CBM50
  KO561_11870 [UFT97906.1]
  KO561_05370 [UFU00377.1]
  KO561_12045 (SpoviD) [UFT97939.1]
  KO561_10835 (SafA) [UFT97718.1]
  KO561_09850 [UFU01214.1]
  KO561_19870 [UFT99394.1]
CBM50+CBM50
  KO561_18100 [UFT99073.1]
  KO561_16965 [UFT98864.1]
CBM50+CBM50+CBM50
  KO561_16955 [UFT98862.1]
CBM50+CBM50+CBM50+CBM50+CBM50+CBM50+CBM50+CBM50
  KO561_04480 [UFU00213.1]
CBM50+CBM50+GH18
  KO561_00165 [UFT99457.1]
  KO561_04415 [UFU00200.1]